Organism: Carica papaya
Source: MapMan bin assignment (PLAZA 5.0)

Channel (1):
Cpa.g.sc81.103

Receptor GTPase (3):
Cpa.g.sc37.176, Cpa.g.sc9.215, Cpa.g.sc46.61

Receptor GTPase (1):
Cpa.g.sc33.189

Regulatory factor (1):
Cpa.g.sc362.2

Regulatory kinase (2):
Cpa.g.sc217.9, Cpa.g.sc938.2

MapMan bin: Protein translocation > chloroplast > outer envelope TOC translocation system
Identifier: 23.1.2
Parent bin: Protein translocation > chloroplast
Child terms with annotated genes: Protein translocation > chloroplast > outer envelope TOC translocation system > translocation channel (Toc75-III) (1); Protein translocation > chloroplast > outer envelope TOC translocation system > receptor GTPase (Toc90/120/132/159) (3); Protein translocation > chloroplast > outer envelope TOC translocation system > receptor GTPase (Toc33/Toc34) (1); Protein translocation > chloroplast > outer envelope TOC translocation system > regulatory factor (Toc12) (1); Protein translocation > chloroplast > outer envelope TOC translocation system > regulatory kinase (KOG1) (2)
